Polypeptide chain elongation in Piedraia hortae CBS 480.64

Class: Protein biosynthesis. Proteins placed by automatic annotation (unreviewed entries).

Member. Genes: K470DRAFT_33290 (A0A6A7C2Z1)
  ATP + H2O = ADP + phosphate + H(+) [RHEA:13065]
Other members. Genes: MEF1 (K470DRAFT_280267, A0A6A7C8C7)
